Protein ubiquitination in Auxenochlorella protothecoides

Class: Protein modification. Proteins placed by automatic annotation (unreviewed entries).

Member: peptidylprolyl isomerase (EC 5.2.1.8). Genes: F751_5697 (A0A087SMX4)
  [protein]-peptidylproline (omega=180) = [protein]-peptidylproline (omega=0) [RHEA:16237]
Other members. Genes: F751_1027 (A0A087SC77), F751_2913 (A0A087SD50), F751_6782 (A0A087SDL0), F751_5038 (A0A087SEP2), F751_3174 (A0A087SFF2), F751_1888 (A0A087SH05), F751_6092 (A0A087SHD2), F751_4184 (A0A087SJM8), F751_6211 (A0A087SK06), F751_6672 (A0A087SLW1), F751_2057 (A0A087SML7), F751_5242 (A0A087SQX7), F751_3281 (A0A087SRX0)
